A KEGG organism pathway
Organism: Photorhabdus laumondii subsp. laumondii TTO1 (Prokaryotes > Bacteria > Enterobacteria > Photorhabdus)
Projected from a reference pathway through KEGG orthologs, so not all of it need apply to this organism.

[Genes]
* nudH (plu0620): Probable (di)nucleoside polyphosphate hydrolase (Ap4A pyrophosphatase) [K08311; EC 3.6.1.-]
* rne (plu2841): ribonuclease E (RNase E) [K08300; EC 3.1.26.12]
* rhlB (plu4665): ATP-dependent RNA helicase RhlB [K03732; EC 5.6.2.7]
* eno (plu0913): Enolase (2-phosphoglycerate dehydratase) (2-phospho-D-glycerate hydro-lyase) [K01689; EC 4.2.1.11]
* pnp (plu4525): polyribonucleotide nucleotidyltransferase (polynucleotide phosphorylase) (PNPase) (CAP87K) [K00962; EC 2.7.7.8]
* rhlE (plu1511): ATP-dependent RNA helicase RhlE [K11927; EC 5.6.2.7]
* rnr (plu4575): ribonuclease R (RNase R) (VacB protein) [K12573; EC 3.1.13.1]
* deaD (plu4523): inducible ATP-independent RNA helicase [K05592; EC 5.6.2.7]
* recQ (plu4620): ATP-dependent DNA helicase RecQ [K03654; EC 5.6.2.4]
* unnamed protein product (plu4452): Similar to ATP-dependent DNA helicase [K03654; EC 5.6.2.4]
* rho (plu4663): transcription termination factor [K03628]
* pfkA (plu4774): 6-phosphofructokinase isozyme I (phosphofructokinase-1) (phosphohexokinase-1) [K00850; EC 2.7.1.11]
* dnaK (plu0579): chaperone protein (heat shock protein 70) (heat shock 70 kDa protein) (HSP70) [K04043]
* groEL (plu4134): 60 kDa chaperonin (protein Cpn60) (GroEL protein) [K04077; EC 5.6.1.7]
* hfq (plu4581): host factor-I protein (HF-I) (HF-1) [K03666]
* ppk (plu2763): polyphosphate kinase [K00937; EC 2.7.4.1]
* pcnB (plu0874): Poly(A) polymerase (PAP) (Plasmid copy number protein) [K00970; EC 2.7.7.19]

Name of this pathway: RNA degradation - Photorhabdus laumondii subsp. laumondii TTO1
KEGG pathway plu03018
Class: Genetic Information Processing > Folding, sorting and degradation
